A KEGG organism pathway
Organism: Methylophaga thalassica (Prokaryotes > Bacteria > other Gammaproteobacteria > Methylophaga)
Projected from a reference pathway through KEGG orthologs, so not all of it need apply to this organism.

## Genes
VSX76_05360: D-alanine--D-alanine ligase [K01921; EC 6.3.2.4]
alr (VSX76_05255): alanine racemase [K01775; EC 5.1.1.1]
murF (VSX76_05325): UDP-N-acetylmuramoyl-tripeptide--D-alanyl-D-alanine ligase [K01929; EC 6.3.2.10]
mraY (VSX76_05330): phospho-N-acetylmuramoyl-pentapeptide-transferase [K01000; EC 2.7.8.13]
murG (VSX76_05345): undecaprenyldiphospho-muramoylpentapeptide beta-N-acetylglucosaminyltransferase [K02563; EC 2.4.1.227]

Name of this pathway: Vancomycin resistance - Methylophaga thalassica
KEGG pathway mtha01502
Class: Human Diseases > Drug resistance: antimicrobial
